D-ribose degradation in Laodelphax striatellus

Class: Carbohydrate metabolism. Proteins placed by automatic annotation (unreviewed entries).

Sub-pathway: D-ribose 5-phosphate from beta-D-ribopyranose
Step 2 of 2: ribokinase (EC 2.7.1.15). Genes: LSTR_LSTR011597 (A0A482X6F8)
  D-ribose + ATP = D-ribose 5-phosphate + ADP + H(+) [RHEA:13697]
